Leukotriene B4 biosynthesis in Aquila chrysaetos chrysaetos

Class: Lipid metabolism. Proteins placed by automatic annotation (unreviewed entries).

Member: leukotriene-A4 hydrolase (EC 3.3.2.6). Genes: LTA4H (A0A663FAG9)
  leukotriene A4 + H2O = leukotriene B4 [RHEA:22324]
